Glycerophospholipid metabolism in Methanobrevibacter filiformis

Class: Membrane lipid metabolism. Proteins placed by automatic annotation (unreviewed entries).

Member: glycerol-3-phosphate dehydrogenase [NAD(P)(+)] (EC 1.1.1.94); glycerol-3-phosphate dehydrogenase (NAD(+)) (EC 1.1.1.8). Genes: gpsA (MBFIL_02450, A0A166CWP7)
  sn-glycerol 3-phosphate + NAD(+) = dihydroxyacetone phosphate + NADH + H(+) [RHEA:11092]
  sn-glycerol 3-phosphate + NADP(+) = dihydroxyacetone phosphate + NADPH + H(+) [RHEA:11096]
Member: geranylgeranylglycerol-phosphate geranylgeranyltransferase (EC 2.5.1.42). Genes: cyoE (MBFIL_19520, A0A166BYW0)
  sn-3-O-(geranylgeranyl)glycerol 1-phosphate + (2E,6E,10E)-geranylgeranyl diphosphate = 2,3-bis-O-(geranylgeranyl)-sn-glycerol 1-phosphate + diphosphate [RHEA:18109]
Member: sn-glycerol-1-phosphate dehydrogenase (EC 1.1.1.261). Genes: egsA (MBFIL_17470, A0A165Z9U2)
  sn-glycerol 1-phosphate + NADP(+) = dihydroxyacetone phosphate + NADPH + H(+) [RHEA:21416]
  sn-glycerol 1-phosphate + NAD(+) = dihydroxyacetone phosphate + NADH + H(+) [RHEA:21412]
Member: phosphoglycerol geranylgeranyltransferase (EC 2.5.1.41). Genes: pcrB (MBFIL_05910, A0A166CNZ6)
  sn-glycerol 1-phosphate + (2E,6E,10E)-geranylgeranyl diphosphate = sn-3-O-(geranylgeranyl)glycerol 1-phosphate + diphosphate [RHEA:23404]
Member: CDP-2,3-bis-(O-geranylgeranyl)-sn-glycerol synthase (EC 2.7.7.67). Genes: carS (MBFIL_08230, A0A166CJV1)
  2,3-bis-O-(geranylgeranyl)-sn-glycerol 1-phosphate + CTP + H(+) = CDP-2,3-bis-O-(geranylgeranyl)-sn-glycerol + diphosphate [RHEA:25690]
Member. Genes: MBFIL_03690 (A0A166CVD8)
  a 2,3-bis-O-phytanyl-sn-glycerol 1-phospholipid + 8 A = a 2,3-bis-O-(geranylgeranyl)-sn-glycerol 1-phospholipid + 8 AH2 [RHEA:64376]
  CDP-2,3-bis-O-(geranylgeranyl)-sn-glycerol + 8 AH2 = CDP-2,3-bis-O-(phytanyl)-sn-glycerol + 8 A [RHEA:84207]
  archaetidylserine + 8 AH2 = 2,3-bis-O-phytanyl-sn-glycero-3-phospho-L-serine + 8 A [RHEA:84215]
  2,3-bis-O-(phytanyl)-sn-glycerol 1-phosphate + 8 A = 2,3-bis-O-(geranylgeranyl)-sn-glycerol 1-phosphate + 8 AH2 [RHEA:64368]
